Pathway: Neurotrophin signaling pathway - Trichosurus vulpecula (common brushtail)
KEGG pathway tvp04722
Organism: Trichosurus vulpecula (common brushtail) (Eukaryotes > Animals > Mammals > other Metatheria)
Projected from a reference pathway through KEGG orthologs, so not all of it need apply to this organism.
Class: Organismal Systems > Nervous system

Interactions and regulation (reference wiring, genes placed by orthology)
Key: -> activation, -| inhibition, => induced expression, =| repressed expression, --- binding, -+- dissociation, ..> indirect effect, -/- lost interaction, ... state change.
NGF -> NTRK1; NGFR/118831609 [NGFR] (binding/association)
NTRK1 -> KIDINS220; SH2B2; SH2B3/SH2B1; SHC1 group (SHC1, SHC2, SHC3, SHC4, 118833102 [SHC1], 118844020 [SHC1]); IRS1 (phosphorylation)
NTRK1 -> FRS2; PLCG1/PLCG2
NTRK1 --- GRB2; ABL1; MATK
FRS2 --- CRKL/CRK
CRKL/CRK --- RAPGEF1
RAPGEF1 -> RAP1A/RAP1B/118847569 [RAP1B]
RAP1A/RAP1B/118847569 [RAP1B] -> BRAF
BRAF -> MAP2K1/MAP2K2
MAP2K1/MAP2K2 -> MAPK3/MAPK1 (phosphorylation)
MAPK3/MAPK1 -> RPS6KA6 group (RPS6KA6, RPS6KA3, RPS6KA1, RPS6KA2); RPS6KA5 (phosphorylation)
MAPK3/MAPK1 -| HRAS group (HRAS, NRAS, 118851647 [HRAS], 118830561 [KRAS], 118833361 [KRAS]) (phosphorylation)
HRAS group -> RAF1/BRAF; PIK3R2 group (PIK3R2, PIK3R1, PIK3CD, PIK3CB, PIK3CA, 118848204 [PIK3R1_2_3])
HRAS group -> MAP3K3 (indirect effect)
HRAS group -> MAPK11 group (MAPK11, MAPK12, MAPK14, MAPK13) (phosphorylation, indirect effect)
MAP3K3 -> MAP2K5 (phosphorylation)
MAP2K5 -> MAPK7 (phosphorylation)
MAPK7 -> RPS6KA6 group (phosphorylation)
RPS6KA6 group -> ATF4 (phosphorylation)
RPS6KA6 group -| HRAS group (phosphorylation)
ATF4 => BCL2
RAF1/BRAF -> MAP2K1/MAP2K2 (phosphorylation)
MAPK11 group -> MAPKAPK2 (phosphorylation)
MAPKAPK2 -> ATF4
PIK3R2 group -> AKT2/AKT1/AKT3; PDPK1/118858781 [PDPK1] via Phosphatidylinositol-3,4,5-trisphosphate
PDPK1/118858781 [PDPK1] -> AKT2/AKT1/AKT3
AKT2/AKT1/AKT3 -> NFKBIB/NFKBIA/NFKBIE (phosphorylation, indirect effect)
AKT2/AKT1/AKT3 -| FOXO3; BAD; GSK3B (phosphorylation)
FOXO3 => FASLG
NFKBIB/NFKBIA/NFKBIE -+- NFKB1/RELA
RPS6KA5 -> ATF4 (phosphorylation)
KIDINS220 --- CRKL/CRK
SH2B3/SH2B1 --- GRB2
GRB2 --- SOS2/SOS1; PTPN11/118840446 [PTPN11]
PTPN11/118840446 [PTPN11] --- PIK3R2 group
SOS2/SOS1 -> HRAS group
SH2B2 --- GRB2
IRS1 -> PIK3R2 group
SHC1 group --- GAB1; GRB2
GAB1 --- PIK3R2 group
PLCG1/PLCG2 -> PRKCD via Diacylglycerol
PLCG1/PLCG2 -> CALM1 group (CALM1, CALML4, CALML6, CALM3, CALM2, 118831351 [CALM], 118834006 [CALM], 118840414 [CALM], 118843074 [CALM], 118850235 [CALM], 118850478 [CALM]) via Calcium cation
CALM1 group -> CAMK2G group (CAMK2G, CAMK2B, CAMK2A, CAMK2D, CAMK4)
CAMK2G group -> ATF4 (indirect effect)
PRKCD -> MAP2K1/MAP2K2
NGFR/118831609 [NGFR] --- ARHGDIG group (ARHGDIG, ARHGDIA, ARHGDIB, 118851577 [ARHGDI]); PRDM4; TRAF6; RIPK2; IRAK2/IRAK3/IRAK4; SORT1
NGFR/118831609 [NGFR] -> RAC1/118857595 [RAC1]
NGFR/118831609 [NGFR] -| PIK3R2 group via N-Acylsphingosine
TRAF6 -> MAPK8/MAPK9/MAPK10
MAPK8/MAPK9/MAPK10 -> JUN; TP53
TP53 -> BAX
RAC1/118857595 [RAC1] -> MAP3K1; MAP3K5
MAP3K5 -> MAP2K7
MAP2K7 -> MAPK8/MAPK9/MAPK10
MAP3K1 -> MAP2K7
BDNF -> NTRK2; NGFR/118831609 [NGFR] (binding/association)
NTRK2 -> SH2B2; SH2B3/SH2B1; SHC1 group; IRS1 (phosphorylation)
NTRK2 --- GRB2; ABL1; MATK
NTRK2 -> PLCG1/PLCG2
NTF4 -> NTRK2; NGFR/118831609 [NGFR] (binding/association)
NTF3 -> NTRK1; NTRK2; 118829619 [NTRK3]; NGFR/118831609 [NGFR] (binding/association)
118829619 [NTRK3] -> SH2B2; SH2B3/SH2B1; SHC1 group; IRS1 (phosphorylation)
118829619 [NTRK3] --- GRB2; ABL1; MATK
118829619 [NTRK3] -> PLCG1/PLCG2
TP73 -| TP53
the complex of IRAK2/IRAK3/IRAK4 + TRAF6 -> IKBKB (indirect effect)
IKBKB phosphorylates NFKBIB/NFKBIA/NFKBIE

Genes
PIK3CD (118835812): phosphatidylinositol-4,5-bisphosphate 3-kinase catalytic subunit alpha/beta/delta [K00922; EC 2.7.1.153]
PIK3CB (118838362): phosphatidylinositol-4,5-bisphosphate 3-kinase catalytic subunit alpha/beta/delta [K00922; EC 2.7.1.153]
PIK3CA (118845776): phosphatidylinositol-4,5-bisphosphate 3-kinase catalytic subunit alpha/beta/delta [K00922; EC 2.7.1.153]
PLCG1 (118840765): phosphatidylinositol phospholipase C, gamma-1 [K01116; EC 3.1.4.11]
BAD (118852834): Bcl-2-antagonist of cell death [K02158]
BAX (118838441): apoptosis regulator BAX [K02159]
BCL2 (118851532): (RefSeq) apoptosis regulator Bcl-2 [K02161]
CALM1 (118828114): (RefSeq) LOW QUALITY PROTEIN: calmodulin-1 [K02183]
CALML4 (118828843): (RefSeq) calmodulin-like protein 4 [K02183]
118831351: calmodulin-1-like [K02183]
118834006: calmodulin-1-like [K02183]
CALML6 (118835477): (RefSeq) calmodulin-like protein 6 [K02183]
CALM3 (118840117): (RefSeq) calmodulin-3 [K02183]
118840414: calmodulin-1-like [K02183]
CALM2 (118842940): (RefSeq) calmodulin-2 [K02183]
118843074: neo-calmodulin-like [K02183]
118850235: calmodulin-1-like [K02183]
118850478: calmodulin-A-like [K02183]
NFKB1 (118853637): nuclear factor NF-kappa-B p105 subunit [K02580]
NFKBIB (118838192): NF-kappa-B inhibitor beta [K02581]
NGF (118857251): beta-nerve growth factor [K02582]
118831609: tumor necrosis factor receptor superfamily member 16 [K02583]
NGFR (118845456): tumor necrosis factor receptor superfamily member 16 [K02583]
PIK3R2 (118829571): phosphoinositide-3-kinase regulatory subunit alpha/beta/delta [K02649]
118848204: phosphoinositide-3-kinase regulatory subunit alpha/beta/delta [K02649]
PIK3R1 (118852707): phosphoinositide-3-kinase regulatory subunit alpha/beta/delta [K02649]
118851647: GTPase HRas [K02833]
HRAS (118853447): GTPase HRas [K02833]
GSK3B (118838833): glycogen synthase kinase 3 beta [K03083; EC 2.7.11.26]
SOS2 (118841826): son of sevenless [K03099]
SOS1 (118842597): son of sevenless [K03099]
TRAF6 (118853553): TNF receptor-associated factor 6 [K03175; EC 2.3.2.27]
NTRK1 (118846231): neurotrophic tyrosine kinase receptor type 1 [K03176; EC 2.7.10.1]
RAP1A (118857384): Ras-related protein Rap-1A [K04353]
BDNF (118853508): brain-derived neurotrophic factor [K04355]
NTF3 (118850793): neurotrophin 3 [K04356]
NTRK2 (118832132): neurotrophic tyrosine kinase receptor type 2 [K04360; EC 2.7.10.1]
GRB2 (118847493): growth factor receptor-bound protein 2 [K04364]
BRAF (118851882): B-Raf proto-oncogene serine/threonine-protein kinase [K04365; EC 2.7.11.1]
RAF1 (118831413): RAF proto-oncogene serine/threonine-protein kinase [K04366; EC 2.7.11.1]
MAP2K1 (118829086): mitogen-activated protein kinase kinase 1 [K04368; EC 2.7.12.2]
MAP2K2 (118849940): mitogen-activated protein kinase kinase 2 [K04369; EC 2.7.12.2]
MAPK3 (118830980): mitogen-activated protein kinase 1/3 [K04371; EC 2.7.11.24]
MAPK1 (118847476): mitogen-activated protein kinase 1/3 [K04371; EC 2.7.11.24]
RPS6KA6 (118832654): ribosomal protein S6 kinase alpha-1/2/3/6 [K04373; EC 2.7.11.1]
RPS6KA3 (118835423): ribosomal protein S6 kinase alpha-1/2/3/6 [K04373; EC 2.7.11.1]
RPS6KA1 (118839097): ribosomal protein S6 kinase alpha-1/2/3/6 [K04373; EC 2.7.11.1]
RPS6KA2 (118857026): ribosomal protein S6 kinase alpha-1/2/3/6 [K04373; EC 2.7.11.1]
ATF4 (118852245): cyclic AMP-dependent transcription factor ATF-4 [K04374]
FASLG (118848364): tumor necrosis factor ligand superfamily member 6 [K04389]
RAC1 (118834000): Ras-related C3 botulinum toxin substrate 1 [K04392]
118857595: Ras-related C3 botulinum toxin substrate 1 [K04392]
MAP3K1 (118852694): mitogen-activated protein kinase kinase kinase 1 [K04416; EC 2.7.11.25]
MAP3K3 (118848119): mitogen-activated protein kinase kinase kinase 3 [K04421; EC 2.7.11.25]
MAP3K5 (118857010): mitogen-activated protein kinase kinase kinase 5 [K04426; EC 2.7.11.25]
MAP2K7 (118834643): mitogen-activated protein kinase kinase 7 [K04431; EC 2.7.12.2]
CRKL (118849697): C-crk adapter molecule crk [K04438]
CRK (118856613): C-crk adapter molecule crk [K04438]
MAPK8 (118828245): mitogen-activated protein kinase 8/9/10 (c-Jun N-terminal kinase) [K04440; EC 2.7.11.24]
MAPK9 (118844016): mitogen-activated protein kinase 8/9/10 (c-Jun N-terminal kinase) [K04440; EC 2.7.11.24]
MAPK10 (118852741): mitogen-activated protein kinase 8/9/10 (c-Jun N-terminal kinase) [K04440; EC 2.7.11.24]
MAPK11 (118851558): p38 MAP kinase [K04441; EC 2.7.11.24]
MAPK12 (118851839): p38 MAP kinase [K04441; EC 2.7.11.24]
MAPK14 (118856435): p38 MAP kinase [K04441; EC 2.7.11.24]
MAPK13 (118857305): p38 MAP kinase [K04441; EC 2.7.11.24]
MAPKAPK2 (118848673): mitogen-activated protein kinase-activated protein kinase 2 [K04443; EC 2.7.11.1]
RPS6KA5 (118828546): ribosomal protein S6 kinase alpha-5 [K04445; EC 2.7.11.1]
JUN (118848940): transcription factor AP-1 [K04448]
TP53 (118856593): tumor protein p53 [K04451]
AKT2 (118838525): RAC serine/threonine-protein kinase [K04456; EC 2.7.11.1]
AKT1 (118843286): RAC serine/threonine-protein kinase [K04456; EC 2.7.11.1]
AKT3 (118846414): RAC serine/threonine-protein kinase [K04456; EC 2.7.11.1]
MAP2K5 (118830089): mitogen-activated protein kinase kinase 5 [K04463; EC 2.7.12.2]
MAPK7 (118834168): mitogen-activated protein kinase 7 [K04464; EC 2.7.11.24]
PSEN1 (118828181): presenilin 1 [K04505; EC 3.4.23.-]
CAMK2G (118828014): calcium/calmodulin-dependent protein kinase (CaM kinase) II [K04515; EC 2.7.11.17]
CAMK2B (118841496): calcium/calmodulin-dependent protein kinase (CaM kinase) II [K04515; EC 2.7.11.17]
CAMK2A (118844613): calcium/calmodulin-dependent protein kinase (CaM kinase) II [K04515; EC 2.7.11.17]
CAMK2D (118854006): calcium/calmodulin-dependent protein kinase (CaM kinase) II [K04515; EC 2.7.11.17]
PSEN2 (118848403): presenilin 2 [K04522; EC 3.4.23.-]
IRAK2 (118831401): interleukin-1 receptor-associated kinase 2 [K04731; EC 2.7.11.1]
IRAK3 (118850082): interleukin-1 receptor-associated kinase 3 [K04732; EC 2.7.11.1]
IRAK4 (118850416): interleukin-1 receptor-associated kinase 4 [K04733; EC 2.7.11.1]
NFKBIA (118843820): NF-kappa-B inhibitor alpha [K04734]
RELA (118853831): transcription factor p65 [K04735]
118829619: neurotrophic tyrosine kinase, receptor type 3 [K05101; EC 2.7.10.1]
PLCG2 (118843532): phosphatidylinositol phospholipase C, gamma-2 [K05859; EC 3.1.4.11]
CAMK4 (118834909): calcium/calmodulin-dependent protein kinase IV [K05869; EC 2.7.11.17]
NFKBIE (118855960): NF-kappa-B inhibitor epsilon [K05872]
PRKCD (118831538): novel protein kinase C delta type [K06068; EC 2.7.11.13]
PDPK1 (118830969): 3-phosphoinositide dependent protein kinase-1 [K06276; EC 2.7.11.1]
118858781: 3-phosphoinositide dependent protein kinase-1 [K06276; EC 2.7.11.1]
RAPGEF1 (118841628): Rap guanine nucleotide exchange factor 1 [K06277]
118833102: SHC-transforming protein 1-like [K06279]
118844020: LOW QUALITY PROTEIN: SHC-transforming protein 1-like [K06279]
SHC1 (118846389): SHC-transforming protein 1 isoform X1 [K06279]
ABL1 (118843433): abelson tyrosine-protein kinase 1 [K06619; EC 2.7.10.2]
YWHAE (118856938): 14-3-3 protein epsilon [K06630]
SH2B2 (118857090): SH2B adapter protein 2 [K07193]
IKBKB (118843636): inhibitor of nuclear factor kappa-B kinase subunit beta [K07209; EC 2.7.11.10]
118840446: tyrosine-protein phosphatase non-receptor type 11-like isoform X1 [K07293; EC 3.1.3.48]
PTPN11 (118844772): (RefSeq) tyrosine-protein phosphatase non-receptor type 11 isoform X1 [K07293; EC 3.1.3.48]
118830561: GTPase HRas-like [K07827]
118833361: ras-like protein [K07827]
NRAS (118856865): GTPase NRas [K07828]
118847569: Ras-related protein Rap-1B [K07836]
RAP1B (118850626): Ras-related protein Rap-1B [K07836]
RIPK2 (118834441): receptor-interacting serine/threonine-protein kinase 2 [K08846; EC 2.7.11.1]
MATK (118837697): megakaryocyte-associated tyrosine kinase [K08888; EC 2.7.10.2]
FOXO3 (118856334): forkhead box protein O3 [K09408]
GAB1 (118853103): GRB2-associated-binding protein 1 [K09593]
TP73 (118838336): tumor protein p73 [K10148]
SORT1 (118856102): sortilin [K12388]
NTF4 (118836282): neurotrophin 4 [K12457]
SH2B3 (118829998): SH2B adaptor protein 1/3 [K12459]
SH2B1 (118831664): SH2B adaptor protein 1/3 [K12459]
KIDINS220 (118840934): ankyrin repeat-rich membrane spanning protein [K12460]
FRS2 (118850432): fibroblast growth factor receptor substrate 2 [K12461]
ARHGDIG (118830511): Rho GDP-dissociation inhibitor [K12462]
ARHGDIA (118847689): Rho GDP-dissociation inhibitor [K12462]
118851577: Rho GDP-dissociation inhibitor [K12462]
ARHGDIB (118852382): Rho GDP-dissociation inhibitor [K12462]
PRDM4 (118851973): PR domain zinc finger protein 4 [K12463; EC 2.1.1.-]
IRS1 (118845823): insulin receptor substrate 1 [K16172]
SHC2 (118858308): SHC-transforming protein 2 [K17447]
SHC3 (118834894): SHC-transforming protein 3 [K17448]
SHC4 (118828960): SHC-transforming protein 4 [K17449]
